One subsystem of Gut microbiome atlas model msp_0614, a genome-scale metabolic model of unclassified Muribaculaceae (metagenomic species pangenome msp_0614): 8 reactions.
The model file names no subsystems; reactions are grouped by the subsystem or pathway that their identifiers have in BiGG, VMH, KEGG or MetaCyc, so a group may be only a fragment of its pathway.

1. GTP 7,8-8,9-dihydrolase (pyrophosphate-forming), EC 3.5.4.25
   3 H2O + GTP → PPi + Formate + H+ + 2,5-Diamino-6-(5'-phosphoribosylamino)-4-pyrimidineone  (cytosol)

2. pyrimidine phosphatase, EC 3.1.3.-
   H2O + 5-Amino-6--5-phosphoribitylaminouracil → Phosphate + H+ + 4--1-D-Ribitylamino-5-aminouracil  (cytosol)

3. 6,7-Dimethyl-8-(1-D-ribityl)lumazine:6,7-dimethyl-8-(1-D-ribityl), EC 2.5.1.9
   4--1-D-Ribitylamino-5-aminouracil + 3-4-dihydroxy-2-butanone4-phosphate ⇌ 2 H2O + Phosphate + H+ + 6-7-Dimethyl-8--1-D-ribityllumazine  (cytosol)

4. 6,7-Dimethyl-8-(1-D-ribityl)lumazine:6,7-dimethyl-8-(1-D-ribityl), EC 2.5.1.9
   2 6-7-Dimethyl-8--1-D-ribityllumazine → Riboflavin + 4--1-D-Ribitylamino-5-aminouracil  (cytosol)

5. ATP:riboflavin 5'-phosphotransferase, EC 2.7.1.26
   ATP + Riboflavin → ADP + FMN  (cytosol)

6. ATP:FMN adenylyltransferase, EC 2.7.7.2
   ATP + FMN → PPi + FAD  (cytosol)

7. Riboflavin-5-phosphate phosphohydrolase (acid optimum), EC 3.1.3.2
   H2O + FMN → Phosphate + H+ + Riboflavin  (cytosol)

8. 3,4-Dihydroxy-2-butanone 4-phosphate synthase, EC 4.1.99.12
   D-Ribulose5-phosphate → Formate + H+ + 3-4-dihydroxy-2-butanone4-phosphate  (cytosol)

Subsystem: Riboflavin metabolism